Coenzyme metabolism > tetrahydrofolate metabolism > p-aminobenzoate biosynthesis
Petunia axillaris, MapMan bin assignment (PLAZA 5.0)

Identifier: 7.5.1
Parent bin: Coenzyme metabolism > tetrahydrofolate metabolism
Child terms with annotated genes: Coenzyme metabolism > tetrahydrofolate metabolism > p-aminobenzoate biosynthesis > aminodeoxychorismate synthase (1); Coenzyme metabolism > tetrahydrofolate metabolism > p-aminobenzoate biosynthesis > aminodeoxychorismate lyase (2)

Coenzyme metabolism > tetrahydrofolate metabolism > p-aminobenzoate biosynthesis > aminodeoxychorismate synthase (1):
Peaxi162Scf00747g00211

Coenzyme metabolism > tetrahydrofolate metabolism > p-aminobenzoate biosynthesis > aminodeoxychorismate lyase (2):
Peaxi162Scf00069g01828, Peaxi162Scf00276g00312
